A KEGG organism pathway
Organism: Methylocystis heyeri (Prokaryotes > Bacteria > Alphaproteobacteria > Methylocystis)
Genes are placed on KEGG's reference pathway by orthology. The organism may not use every step.
Only part of this genome's gene assignments is listed here.

## Reactions
- Palmitoyl-CoA => Hexadecanoic acid. Palmitoyl-CoA + H2O <=> CoA + Hexadecanoic acid (R01274, EC 3.1.2.2, 3.1.2.20, 3.1.2.-). Catalysed by acyl-CoA thioesterase I: H2LOC_001200, H2LOC_006580; acyl-CoA thioesterase II: H2LOC_011100.

The pathway described above: Biosynthesis of unsaturated fatty acids - Methylocystis heyeri
KEGG pathway mhey01040
Class: Metabolism > Lipid metabolism
